AZGP1
Organism: Equus caballus

Receptors in cell-cell communication lists:
- ITGAV: listed by ConnectomeDB2025; inferred from the human pair; PMID 9813179
- ITGB3: listed by ConnectomeDB2025; inferred from the human pair; PMID 9813179